Organism: Chlamydomonas reinhardtii
Source: MapMan bin assignment (MapMan 3, JGI v5.5)

Genes assigned to this bin (1):
- CHLRE_03g180300v5 (uncharacterized protein)

MapMan bin: misc > cytochrome P450;S-assimilation > sulfite redox
Parent bin: misc > cytochrome P450;S-assimilation
